# Arrhythmogenic right ventricular cardiomyopathy - Felis catus (domestic cat)
KEGG pathway fca05412
Organism: Felis catus (domestic cat) (Eukaryotes > Animals > Mammals > Carnivora)
Derived from the reference map by orthology, which does not show that the pathway is active here.
Class: Human Diseases > Cardiovascular disease

Arrhythmogenic right ventricular cardiomyopathy (ARVC) is an inherited heart muscle disease that may result in arrhythmia, heart failure, and sudden death. The hallmark pathological findings are progressive myocyte loss and fibrofatty replacement, with a predilection for the right ventricle. A number of genetic studies have identified mutations in various components of the cardiac desmosome that have important roles in the pathogenesis of ARVC. Disruption of desmosomal function by defective proteins might lead to death of myocytes under mechanical stress. The myocardial injury may be accompanied by inflammation. Since regeneration of cardiac myocytes is limited, repair by fibrofatty replacement occurs. Several studies have implicated that desmosome dysfunction results in the delocalization and nuclear translocation of plakoglobin. As a result, competition between plakoglobin and beta-catenin will lead to the inhibition of Wnt/beta-catenin signaling, resulting in a shift from a myocyte fate towards an adipocyte fate of cells. The ryanodine receptor plays a crucial part in electromechanical coupling by control of release of calcium from the sarcoplasmic reticulum into the cytosol. Therefore, defects in this receptor could result in an imbalance of calcium homeostasis that might trigger cell death.

## Interactions and regulation (reference wiring, genes placed by orthology)
  LAMA1/LAMA2 binds DAG1.
  DAG1 binds DAG1.
  SSPN binds the complex of SGCD + SGCG/SGCZ + SGCB + SGCA/SGCE.
  The complex of SGCD + SGCG/SGCZ + SGCB + SGCA/SGCE binds DAG1.
  DMD binds DAG1.
  CAV3 binds NOS1.
  NOS1 binds the complex of SNTA1/SNTB2/SNTB1 + DTNA + DMD.
  Calcium cation activates RYR2.
  CDH2 binds CDH2.
  CTNNB1 activates TCF7 group (TCF7, TCF7L1, TCF7L2, LEF1).
  JUP activates TCF7 group.
  DSC2 has lost its interaction with DSC2.
  DSG2 has lost its interaction with DSG2.
  DSC2 has lost its interaction with DSG2.
  GJA1/GJA6 binds GJA1/GJA6.
  DSG2 has lost its interaction with DSC2.

## Genes
  CTNNB1 (101097342): catenin beta-1 isoform X1 [K02105]
  TCF7 (101098768): transcription factor 7 isoform X1 [K02620]
  TCF7L1 (101089850): transcription factor 7-like 1 isoform X1 [K04490]
  TCF7L2 (101095618): transcription factor 7-like 2 isoform X1 [K04491]
  LEF1 (101088077): lymphoid enhancer-binding factor 1 isoform X2 [K04492]
  CACNA1C (101082923): LOW QUALITY PROTEIN: voltage-dependent L-type calcium channel subunit alpha-1C [K04850]
  CACNA1D (101088394): voltage-dependent L-type calcium channel subunit alpha-1D isoform X12 [K04851]
  CACNA1F (101080870): voltage-dependent L-type calcium channel subunit alpha-1F isoform X1 [K04853]
  CACNA1S (654399): voltage-dependent L-type calcium channel subunit alpha-1S [K04857]
  CACNA2D1 (101099450): voltage-dependent calcium channel subunit alpha-2/delta-1 isoform X1 [K04858]
  CACNA2D2 (101095887): voltage-dependent calcium channel subunit alpha-2/delta-2 isoform X1 [K04859]
  CACNA2D3 (101094658): voltage-dependent calcium channel subunit alpha-2/delta-3 isoform X4 [K04860]
  CACNA2D4 (101095834): voltage-dependent calcium channel subunit alpha-2/delta-4 isoform X1 [K04861]
  CACNB1 (101089057): voltage-dependent L-type calcium channel subunit beta-1 isoform X5 [K04862]
  CACNB2 (101093028): voltage-dependent L-type calcium channel subunit beta-2 isoform X6 [K04863]
  CACNB3 (101091635): voltage-dependent L-type calcium channel subunit beta-3 isoform X1 [K04864]
  CACNB4 (101101576): voltage-dependent L-type calcium channel subunit beta-4 isoform X1 [K04865]
  CACNG1 (101101520): voltage-dependent calcium channel gamma-1 subunit [K04866]
  CACNG2 (101094770): voltage-dependent calcium channel gamma-2 subunit [K04867]
  CACNG3 (101098273): voltage-dependent calcium channel gamma-3 subunit isoform X1 [K04868]
  CACNG4 (101086189): voltage-dependent calcium channel gamma-4 subunit isoform X1 [K04869]
  CACNG5 (101080339): voltage-dependent calcium channel gamma-5 subunit [K04870]
  CACNG6 (101086709): voltage-dependent calcium channel gamma-6 subunit isoform X1 [K04871]
  CACNG7 (101081939): voltage-dependent calcium channel gamma-7 subunit [K04872]
  CACNG8 (101084919): voltage-dependent calcium channel gamma-8 subunit [K04873]
  RYR2 (101084482): ryanodine receptor 2 isoform X1 [K04962]
  LAMA1 (101083299): laminin subunit alpha-1 isoform X2 [K05637]
  LAMA2 (101092612): LOW QUALITY PROTEIN: laminin subunit alpha-2 [K05637]
  CTNNA3 (101086346): catenin alpha-3 [K05691]
  CTNNA2 (101088568): catenin alpha-2 isoform X1 [K05691]
  CTNNA1 (101089324): catenin alpha-1 [K05691]
  ACTG1 (100144392): actin, cytoplasmic 2 [K05692]
  ACTB (101098507): actin, cytoplasmic 1 [K05692]
  ITGB1 (751821): integrin beta-1 precursor [K05719]
  SLC8A3 (101081054): sodium/calcium exchanger 3 isoform X1 [K05849]
  SLC8A2 (101097856): sodium/calcium exchanger 2 isoform X1 [K05849]
  SLC8A1 (493807): sodium/calcium exchanger 1 precursor [K05849]
  ATP2A1 (101091492): sarcoplasmic/endoplasmic reticulum calcium ATPase 1 isoform X2 [K05853; EC 7.2.2.10]
  ATP2A3 (101101678): sarcoplasmic/endoplasmic reticulum calcium ATPase 3 isoform X1 [K05853; EC 7.2.2.10]
  ATP2A2 (493691): sarcoplasmic/endoplasmic reticulum calcium ATPase 2 [K05853; EC 7.2.2.10]
  DAG1 (100174781): dystroglycan 1 [K06265]
  ITGA2B (101100930): integrin alpha-IIb [K06476]
  ITGA1 (101089743): integrin alpha-1 [K06480]
  ITGA2 (101090237): integrin alpha-2 [K06481]
  ITGA3 (101093156): integrin alpha-3 isoform X2 [K06482]
  ITGA4 (101081745): LOW QUALITY PROTEIN: integrin alpha-4 [K06483]
  ITGA5 (101093870): integrin alpha-5 [K06484]
  ITGA6 (101092454): LOW QUALITY PROTEIN: integrin alpha-6 [K06485]
  ITGAV (101085820): LOW QUALITY PROTEIN: integrin alpha-V [K06487]
  ITGB3 (101092159): integrin beta-3 isoform X2 [K06493]
  ITGB4 (101080415): integrin beta-4 isoform X3 [K06525]
  ITGA7 (101089783): integrin alpha-7 isoform X4 [K06583]
  ITGA8 (101100222): integrin alpha-8 [K06584]
  ITGA9 (101090796): integrin alpha-9 isoform X1 [K06585]
  ITGA10 (101097997): integrin alpha-10 isoform X1 [K06586]
  ITGA11 (101093524): integrin alpha-11 [K06587]
  ITGB5 (101101247): integrin beta-5 isoform X1 [K06588]
  ITGB6 (101094363): integrin beta-6 isoform X1 [K06589]
  ITGB7 (101099982): integrin beta-7 isoform X1 [K06590]
  ITGB8 (101087724): integrin beta-8 [K06591]
  CDH2 (101082701): cadherin-2 isoform X2 [K06736]
  GJA1 (101100211): gap junction alpha-1 protein [K07372]
  GJA6 (102899587): gap junction alpha-1 protein [K07372]
  DSG2 (101088118): desmoglein 2 [K07597]
  DSC2 (101085157): desmocollin 2 [K07601]
  DES (101097010): desmin [K07610]
  JUP (101092310): junction plakoglobin [K10056]
  DMD (101084937): dystrophin isoform X1 [K10366]
  DSP (101098382): desmoplakin isoform X1 [K10381]
  SGCD (101089742): delta-sarcoglycan [K12563]
  SGCG (101084593): gamma-sarcoglycan [K12564]
  SGCA (101092469): alpha-sarcoglycan [K12565]
  SGCB (101087316): beta-sarcoglycan [K12566]
  EMD (101083409): emerin [K12569]
  LMNA (101086199): lamin [K12641]
  PKP2 (101091710): plakophilin 2 [K12642]
  CAV3 (101081453): caveolin-3 [K12959]
  NOS1 (101100342): nitric oxide synthase, brain isoform X1 [K13240; EC 1.14.13.39]
  ACTN3 (101087008): alpha-actinin-3 [K21073]
  ACTN2 (101101415): alpha-actinin-2 isoform X1 [K21073]
  SSPN (101098965): sarcospan [K22194]
  SNTA1 (101098944): alpha-syntrophin [K24063]
  SNTB2 (101082361): beta-syntrophin [K24064]
  SNTB1 (101082628): beta-syntrophin [K24064]
  DTNA (101090394): dystrobrevin alpha [K26998]
  SGCE (101089844): epsilon-sarcoglycan [K27061]
  SGCZ (101086054): zeta-sarcoglycan [K27062]
